Glycolysis / Gluconeogenesis - Pseudochaenichthys georgianus (South Georgia icefish)
KEGG pathway pgeo00010
Organism: Pseudochaenichthys georgianus (South Georgia icefish) (Eukaryotes > Animals > Fishes > other Teleostei)
Genes are placed on KEGG's reference pathway by orthology. The organism may not use every step.
Class: Metabolism > Carbohydrate metabolism

[Glycolysis (Embden-Meyerhof pathway), glucose => pyruvate (module M00001, complete in this genome)]
1. alpha-D-Glucose => alpha-D-Glucose 6-phosphate. ATP + alpha-D-Glucose <=> ADP + alpha-D-Glucose 6-phosphate (R01786, EC 2.7.1.1, 2.7.1.2). Catalysed by hexokinase: 117439288, hk2 (117452095), 117458971; glucokinase: gck (117452731). Alternatively: alpha-D-Glucose + ADP <=> alpha-D-Glucose 6-phosphate + AMP (R09085, EC 2.7.1.147). Catalysed by ADP-dependent glucokinase: adpgk2 (117439405), adpgk (117447691).
2. alpha-D-Glucose 6-phosphate <=> D-Fructose 6-phosphate (R13199, EC 5.3.1.9). Catalysed by glucose-6-phosphate isomerase: gpib (117444213), 117444904, 117444905.
3. D-Fructose 6-phosphate => D-Fructose 1,6-bisphosphate. ATP + D-Fructose 6-phosphate <=> ADP + D-Fructose 1,6-bisphosphate (R00756, EC 2.7.1.11). Catalysed by 6-phosphofructokinase 1: 117449713, 117461755, pfkpa (117465612), pfkla (117467015).
4. D-Fructose 1,6-bisphosphate <=> Glycerone phosphate + D-Glyceraldehyde 3-phosphate (R01068, EC 4.1.2.13). Catalysed by fructose-bisphosphate aldolase, class I: aldob (117454282), aldoca (117457410), aldocb (117458424), aldoab (117464364).
5. Glycerone phosphate <=> D-Glyceraldehyde 3-phosphate. D-Glyceraldehyde 3-phosphate <=> Glycerone phosphate (R01015, EC 5.3.1.1). Catalysed by triosephosphate isomerase (TIM): tpi1a (117455272), tpi1b (117461301).
6. D-Glyceraldehyde 3-phosphate <=> 3-Phospho-D-glyceroyl phosphate. D-Glyceraldehyde 3-phosphate + Orthophosphate + NAD+ <=> 3-Phospho-D-glyceroyl phosphate + NADH + H+ (R01061, EC 1.2.1.12). Catalysed by glyceraldehyde 3-phosphate dehydrogenase (phosphorylating): 117454959, gapdh (117461525); glyceraldehyde-3-phosphate dehydrogenase (phosphorylating), spermatogenic: gapdhs (117460606).
7. 3-Phospho-D-glyceroyl phosphate <=> 3-Phospho-D-glycerate. ATP + 3-Phospho-D-glycerate <=> ADP + 3-Phospho-D-glyceroyl phosphate (R01512, EC 2.7.2.3). Catalysed by phosphoglycerate kinase: pgk1 (117458243).
8. 3-Phospho-D-glycerate <=> 2-Phospho-D-glycerate. 2-Phospho-D-glycerate <=> 3-Phospho-D-glycerate (R01518, EC 5.4.2.11). Catalysed by 2,3-bisphosphoglycerate-dependent phosphoglycerate mutase: pgam2 (117442793), 117460058, pgam1b (117461644); bisphosphoglycerate/phosphoglycerate mutase: bpgm (117448569).
9. 2-Phospho-D-glycerate <=> Phosphoenolpyruvate. 2-Phospho-D-glycerate <=> Phosphoenolpyruvate + H2O (R00658, EC 4.2.1.11). Catalysed by enolase 1/2/3: eno1b (117446542), eno1a (117449630), eno2 (117455229), 117461563; enolase 4: eno4 (117459954).
10. Phosphoenolpyruvate => Pyruvate. ATP + Pyruvate <=> ADP + Phosphoenolpyruvate (R00200, EC 2.7.1.40). Catalysed by pyruvate kinase: pkma (117440726), pkmb (117448410), pklr (117460920).

[Gluconeogenesis, oxaloacetate => fructose-6P (module M00003, complete in this genome)]
1. Oxaloacetate => Phosphoenolpyruvate. GTP + Oxaloacetate <=> GDP + Phosphoenolpyruvate + CO2 (R00431, EC 4.1.1.32). Catalysed by phosphoenolpyruvate carboxykinase (GTP): pck1 (117446493), pck2 (117465571). Alternatively: ITP + Oxaloacetate <=> IDP + Phosphoenolpyruvate + CO2 (R00726, EC 4.1.1.32). Catalysed by phosphoenolpyruvate carboxykinase (GTP): pck1, pck2.
2. Phosphoenolpyruvate <=> 2-Phospho-D-glycerate. Reaction R00658 (eno1b, eno1a, eno2, 117461563, eno4), as in step 9 of module M00001.
3. 2-Phospho-D-glycerate <=> 3-Phospho-D-glycerate. Reaction R01518 (pgam2, 117460058, pgam1b, bpgm), as in step 8 of module M00001.
4. 3-Phospho-D-glycerate <=> 3-Phospho-D-glyceroyl phosphate. Reaction R01512 (pgk1), as in step 7 of module M00001.
5. 3-Phospho-D-glyceroyl phosphate <=> D-Glyceraldehyde 3-phosphate. Reaction R01061 (117454959, gapdh, gapdhs), as in step 6 of module M00001.
6. D-Glyceraldehyde 3-phosphate <=> Glycerone phosphate. Reaction R01015 (tpi1a, tpi1b), as in step 5 of module M00001.
7. Glycerone phosphate + D-Glyceraldehyde 3-phosphate <=> D-Fructose 1,6-bisphosphate. Reaction R01068 (aldob, aldoca, aldocb, aldoab), as in step 4 of module M00001.
8. D-Fructose 1,6-bisphosphate => D-Fructose 6-phosphate. D-Fructose 1,6-bisphosphate + H2O <=> D-Fructose 6-phosphate + Orthophosphate (R00762, EC 3.1.3.11). Catalysed by fructose-1,6-bisphosphatase I: fbp2 (117453081), 117453126, fbp1b (117455769).

[Further reactions]
- Pyruvate + Thiamin diphosphate => 2-(alpha-Hydroxyethyl)thiamine diphosphate. Pyruvate + Thiamin diphosphate <=> 2-(alpha-Hydroxyethyl)thiamine diphosphate + CO2 (R00014, EC 1.2.4.1). Catalysed by pyruvate dehydrogenase E1 component subunit alpha: pdha1a (117458263), pdha1b (117465784).
- 2-(alpha-Hydroxyethyl)thiamine diphosphate + Enzyme N6-(lipoyl)lysine <=> [Dihydrolipoyllysine-residue acetyltransferase] S-acetyldihydrolipoyllysine + Thiamin diphosphate (R03270, EC 1.2.4.1). Catalysed by pyruvate dehydrogenase E1 component subunit alpha: pdha1a, pdha1b.
- [Dihydrolipoyllysine-residue acetyltransferase] S-acetyldihydrolipoyllysine <=> Acetyl-CoA + Enzyme N6-(dihydrolipoyl)lysine. Acetyl-CoA + Enzyme N6-(dihydrolipoyl)lysine <=> CoA + [Dihydrolipoyllysine-residue acetyltransferase] S-acetyldihydrolipoyllysine (R02569, EC 2.3.1.12). Catalysed by pyruvate dehydrogenase E2 component (dihydrolipoyllysine-residue acetyltransferase): dlat (117458678).
- Enzyme N6-(dihydrolipoyl)lysine <=> Enzyme N6-(lipoyl)lysine. Enzyme N6-(dihydrolipoyl)lysine + NAD+ <=> Enzyme N6-(lipoyl)lysine + NADH + H+ (R07618, EC 1.8.1.4). Catalysed by dihydrolipoyl dehydrogenase: dldh (117443446).
- alpha-D-Glucose <=> beta-D-Glucose (R01602, EC 5.1.3.3). Catalysed by aldose 1-epimerase: galm (117459970).
- beta-D-Glucose => beta-D-Glucose 6-phosphate. ATP + beta-D-Glucose <=> ADP + beta-D-Glucose 6-phosphate (R01600, EC 2.7.1.1, 2.7.1.2). Catalysed by hexokinase: 117439288, hk2, 117458971; glucokinase: gck.
- beta-D-Glucose <=> beta-D-Glucose 6-phosphate. beta-D-Glucose + ADP <=> beta-D-Glucose 6-phosphate + AMP (R09086, EC 2.7.1.147). Catalysed by ADP-dependent glucokinase: adpgk2, adpgk.
- alpha-D-Glucose 6-phosphate => alpha-D-Glucose. alpha-D-Glucose 6-phosphate + H2O <=> alpha-D-Glucose + Orthophosphate (R01788, EC 3.1.3.9). Catalysed by glucose-6-phosphatase: g6pc1a.2 (117464410), g6pc3 (117464875), g6pc1a.1 (117464939).
- alpha-D-Glucose 6-phosphate <=> beta-D-Glucose 6-phosphate (R02739, EC 5.3.1.9). Catalysed by glucose-6-phosphate isomerase: gpib, 117444904, 117444905.
- alpha-D-Glucose 6-phosphate <=> beta-D-Fructose 6-phosphate (R02740, EC 5.3.1.9). Catalysed by glucose-6-phosphate isomerase: gpib, 117444904, 117444905.
- 3-Phospho-D-glyceroyl phosphate <=> 2,3-Bisphospho-D-glycerate (R01662, EC 5.4.2.4). Catalysed by bisphosphoglycerate/phosphoglycerate mutase: bpgm.
- 2,3-Bisphospho-D-glycerate <=> 3-Phospho-D-glycerate. 2,3-Bisphospho-D-glycerate + Protein histidine <=> 3-Phospho-D-glycerate + Protein N(tau)-phospho-L-histidine (R01516, EC 5.4.2.11). Catalysed by bisphosphoglycerate/phosphoglycerate mutase: bpgm.
- 2,3-Bisphospho-D-glycerate => 2-Phospho-D-glycerate. 2,3-Bisphospho-D-glycerate + H2O <=> 2-Phospho-D-glycerate + Orthophosphate (R09532, EC 3.1.3.80). Catalysed by multiple inositol-polyphosphate phosphatase / 2,3-bisphosphoglycerate 3-phosphatase: minpp1a (117459679).
- Acetate => Acetyl-CoA. ATP + Acetate + CoA <=> AMP + Diphosphate + Acetyl-CoA (R00235, EC 6.2.1.1). Catalysed by acetyl-CoA synthetase: acss1 (117439822), acss2 (117449251), acss2l (117462091).
- Acetaldehyde <=> Acetate. Acetaldehyde + NAD+ + H2O <=> Acetate + NADH + H+ (R00710, EC 1.2.1.3). Catalysed by aldehyde dehydrogenase (NAD+): aldh16a1 (117440626), 117456943, 117457113, aldh3a2b (117459087), 117460601; aldehyde dehydrogenase family 9 member A1: 117445033, aldh9a1b (117462240); aldehyde dehydrogenase family 7 member A1: 117445293, 117445447.
- Acetaldehyde <=> Acetate. Acetaldehyde + NADP+ + H2O <=> Acetate + NADPH + H+ (R00711, EC 1.2.1.5). Catalysed by aldehyde dehydrogenase (NAD(P)+): aldh3b1 (117451018), aldh3b4 (117452623).
- (S)-Lactate <=> Pyruvate. (S)-Lactate + NAD+ <=> Pyruvate + NADH + H+ (R00703, EC 1.1.1.27). Catalysed by L-lactate dehydrogenase: ldhba (117439287), ldhbb (117447588), ldha (117447929).
- Ethanol <=> Acetaldehyde. Ethanol + NADP+ <=> Acetaldehyde + NADPH + H+ (R00746, EC 1.1.1.2). Catalysed by alcohol dehydrogenase (NADP+): akr1a1b (117445580), akr1a1a (117451955).
- Ethanol <=> Acetaldehyde. Ethanol + NAD+ <=> Acetaldehyde + NADH + H+ (R00754, EC 1.1.1.1). Catalysed by S-(hydroxymethyl)glutathione dehydrogenase / alcohol dehydrogenase: adh5 (117453570), 117467274, 117467561.
- D-Glucose 1-phosphate <=> alpha-D-Glucose 6-phosphate (R00959, EC 5.4.2.2). Catalysed by phosphoglucomutase: pgm1 (117445441), 117461780; phosphoglucomutase / phosphopentomutase: pgm2 (117445316).

[Modules complete in this genome]
- Glycolysis, core module involving three-carbon compounds (M00002)
- Gluconeogenesis, oxaloacetate => fructose-6P (M00003)
- Glycolysis (Embden-Meyerhof pathway), glucose => pyruvate (M00001)
